# Glycine, serine and threonine metabolism - Micromonospora terminaliae
KEGG pathway mtem00260
Organism: Micromonospora terminaliae (Prokaryotes > Bacteria > Actinomycetota > Micromonospora)
Genes are placed on KEGG's reference pathway by orthology. The organism may not use every step.
Class: Metabolism > Amino acid metabolism

Serine is derived from 3-phospho-D-glycerate, an intermediate of glycolysis, and glycine is derived from serine. Threonine is an essential amino acid, which animals cannot synthesize. In bacteria and plants, threonine is derived from aspartate.

Threonine biosynthesis, aspartate => homoserine => threonine (module M00018, complete in this genome):
1) L-Aspartate => 4-Phospho-L-aspartate. ATP + L-Aspartate <=> ADP + 4-Phospho-L-aspartate (R00480, EC 2.7.2.4). Catalysed by aspartate kinase: GCE86_24380.
2) 4-Phospho-L-aspartate => L-Aspartate 4-semialdehyde. L-Aspartate 4-semialdehyde + Orthophosphate + NADP+ <=> 4-Phospho-L-aspartate + NADPH + H+ (R02291, EC 1.2.1.11). Catalysed by aspartate-semialdehyde dehydrogenase: GCE86_19820, GCE86_24375.
3) L-Aspartate 4-semialdehyde <=> L-Homoserine. L-Homoserine + NAD+ <=> L-Aspartate 4-semialdehyde + NADH + H+ (R01773, EC 1.1.1.3). Catalysed by homoserine dehydrogenase: GCE86_20400. Alternatively: L-Homoserine + NADP+ <=> L-Aspartate 4-semialdehyde + NADPH + H+ (R01775, EC 1.1.1.3). Catalysed by homoserine dehydrogenase: GCE86_20400.
4) L-Homoserine => O-Phospho-L-homoserine. ATP + L-Homoserine <=> ADP + O-Phospho-L-homoserine (R01771, EC 2.7.1.39). Catalysed by homoserine kinase: GCE86_20375.
5) O-Phospho-L-homoserine => L-Threonine. O-Phospho-L-homoserine + H2O <=> L-Threonine + Orthophosphate (R01466, EC 4.2.3.1). Catalysed by threonine synthase: GCE86_08150, GCE86_20395, GCE86_23380, GCE86_31380.

Glycine cleavage system (module M00621, complete in this genome):
1) Glycine + Lipoylprotein <=> [Protein]-S8-aminomethyldihydrolipoyllysine + CO2 (R03425, EC 1.4.4.2). Catalysed by glycine cleavage system P protein (glycine dehydrogenase): gcvP (GCE86_11325).
2) [Protein]-S8-aminomethyldihydrolipoyllysine + Tetrahydrofolate <=> Dihydrolipoylprotein + 5,10-Methylenetetrahydrofolate + Ammonia (R04125, EC 2.1.2.10). Catalysed by glycine cleavage system T protein (aminomethyltransferase): gcvT (GCE86_17305).
3) Dihydrolipoylprotein => Lipoylprotein. Dihydrolipoylprotein + NAD+ <=> Lipoylprotein + NADH + H+ (R03815, EC 1.8.1.4). Catalysed by dihydrolipoyl dehydrogenase: lpdA (GCE86_17320).
4) From the substrate of step 2: Glycine + Tetrahydrofolate => Ammonia + 5,10-Methylenetetrahydrofolate. Glycine + Tetrahydrofolate + NAD+ <=> 5,10-Methylenetetrahydrofolate + Ammonia + CO2 + NADH + H+ (R01221, EC 1.4.1.27). Catalysed by glycine cleavage system P protein (glycine dehydrogenase): gcvP; dihydrolipoyl dehydrogenase: lpdA; glycine cleavage system T protein (aminomethyltransferase): gcvT; glycine cleavage system H protein: gcvH (GCE86_11375).

Cysteine biosynthesis, homocysteine + serine => cysteine (module M00338, complete in this genome):
1) L-Serine + L-Homocysteine => L-Cystathionine. L-Serine + L-Homocysteine <=> L-Cystathionine + H2O (R01290, EC 4.2.1.22). Catalysed by cystathionine beta-synthase: GCE86_30080.
2) L-Cystathionine <=> L-Cysteine. L-Cystathionine + H2O <=> L-Cysteine + Ammonia + 2-Oxobutanoate (R01001, EC 4.4.1.1). Catalysed by cystathionine gamma-lyase: GCE86_00815, GCE86_31415, GCE86_31450.

Serine biosynthesis, glycerate-3P => serine (module M00020, partly present):
1) 3-Phospho-D-glycerate <=> 3-Phosphonooxypyruvate. 3-Phospho-D-glycerate + NAD+ <=> 3-Phosphonooxypyruvate + NADH + H+ (R01513, EC 1.1.1.95). Catalysed by D-3-phosphoglycerate dehydrogenase / 2-oxoglutarate reductase: GCE86_00630.
2) 3-Phosphonooxypyruvate <=> O-Phospho-L-serine. O-Phospho-L-serine + 2-Oxoglutarate <=> 3-Phosphonooxypyruvate + L-Glutamate (R04173, EC 2.6.1.52). Catalysed by phosphoserine aminotransferase: GCE86_28180.
3) O-Phospho-L-serine => L-Serine. Reaction R00582. No gene is listed for this step.

Further reactions:
Glycine <=> L-Serine. 5,10-Methylenetetrahydrofolate + Glycine + H2O <=> Tetrahydrofolate + L-Serine (R00945, EC 2.1.2.1). Catalysed by glycine hydroxymethyltransferase: GCE86_13290, GCE86_20315.
L-Serine => Pyruvate. L-Serine <=> Pyruvate + Ammonia (R00220, EC 4.3.1.17, 4.3.1.19). Catalysed by L-serine dehydratase: GCE86_28230; threonine dehydratase: GCE86_27065, GCE86_30150, GCE86_30410.
Betaine aldehyde => Betaine. Betaine aldehyde + NAD+ + H2O <=> Betaine + NADH + 2 H+ (R02565, EC 1.2.1.8). Catalysed by betaine-aldehyde dehydrogenase: GCE86_30450.
Betaine aldehyde => Betaine. Betaine aldehyde + NADP+ + H2O <=> Betaine + NADPH + 2 H+ (R02566, EC 1.2.1.8). Catalysed by betaine-aldehyde dehydrogenase: GCE86_30450.
L-Threonine <=> Glycine. L-Threonine <=> Glycine + Acetaldehyde (R00751, EC 4.1.2.48). Catalysed by threonine aldolase: GCE86_16915.
Glycine => Glyoxylate. Glycine + H2O + Oxygen <=> Glyoxylate + Ammonia + Hydrogen peroxide (R00366, EC 1.4.3.3). Catalysed by D-amino-acid oxidase: GCE86_09460.
Glycine <=> L-Allothreonine. L-Allothreonine <=> Glycine + Acetaldehyde (R06171, EC 4.1.2.48). Catalysed by threonine aldolase: GCE86_16915.
L-Threonine => 2-Oxobutanoate. L-Threonine <=> 2-Oxobutanoate + Ammonia (R00996, EC 4.3.1.19). Catalysed by threonine dehydratase: GCE86_27065, GCE86_30150, GCE86_30410.
L-Serine => L-Cysteine. L-Serine + Hydrogen sulfide <=> L-Cysteine + H2O (R00891, EC 4.2.1.22). Catalysed by cystathionine beta-synthase: GCE86_30080.
L-Serine => Phosphatidylserine. CDP-diacylglycerol + L-Serine <=> CMP + Phosphatidylserine (R01800, EC 2.7.8.8). Catalysed by CDP-diacylglycerol---serine O-phosphatidyltransferase: GCE86_21635.
L-Serine => L-Tryptophan. L-Serine + Indoleglycerol phosphate <=> L-Tryptophan + D-Glyceraldehyde 3-phosphate + H2O (R02722, EC 4.2.1.20). Catalysed by tryptophan synthase alpha chain: GCE86_16445; tryptophan synthase beta chain: trpB (GCE86_16450).
D-Glycerate => 2-Phospho-D-glycerate. D-Glycerate + ATP <=> 2-Phospho-D-glycerate + ADP (R08572, EC 2.7.1.165). Catalysed by glycerate 2-kinase: GCE86_07750, GCE86_17210.
2-Phospho-D-glycerate <=> 3-Phospho-D-glycerate (R01518, EC 5.4.2.11). Catalysed by 2,3-bisphosphoglycerate-dependent phosphoglycerate mutase: GCE86_22995; 2,3-bisphosphoglycerate-dependent phosphoglycerate mutase: GCE86_13270.

Modules complete in this genome:
Cysteine biosynthesis, homocysteine + serine => cysteine (M00338)
Threonine biosynthesis, aspartate => homoserine => threonine (M00018)
Glycine cleavage system (M00621)
